A KEGG organism pathway
Organism: Pontimicrobium sp. SW4 (Prokaryotes > Bacteria > Bacteroidota > Pontimicrobium)
Derived from the reference map by orthology, which does not show that the pathway is active here.
Only part of this genome's gene assignments is listed here.

[Reactions]
* Malonyl-[acp] methyl ester => 3-Ketoglutaryl-[acp] methyl ester. Malonyl-[acp] methyl ester + Malonyl-[acyl-carrier protein] <=> 3-Ketoglutaryl-[acp] methyl ester + CO2 + Acyl-carrier protein (R10115, EC 2.3.1.179). Catalysed by 3-oxoacyl-[acyl-carrier-protein] synthase II: fabF (ABGB03_14705).
* 3-Ketoglutaryl-[acp] methyl ester => 3-Hydroxyglutaryl-[acp] methyl ester. 3-Ketoglutaryl-[acp] methyl ester + NADPH + H+ <=> 3-Hydroxyglutaryl-[acp] methyl ester + NADP+ (R10116, EC 1.1.1.100). Catalysed by 3-oxoacyl-[acyl-carrier protein] reductase: fabG (ABGB03_06490).
* Glutaryl-[acp] methyl ester => 3-Ketopimeloyl-[acp] methyl ester. Glutaryl-[acp] methyl ester + Malonyl-[acyl-carrier protein] <=> 3-Ketopimeloyl-[acp] methyl ester + CO2 + Acyl-carrier protein (R10119, EC 2.3.1.179). Catalysed by 3-oxoacyl-[acyl-carrier-protein] synthase II: fabF.
* 3-Ketopimeloyl-[acp] methyl ester => 3-Hydroxypimeloyl-[acp] methyl ester. 3-Ketopimeloyl-[acp] methyl ester + NADPH + H+ <=> 3-Hydroxypimeloyl-[acp] methyl ester + NADP+ (R10120, EC 1.1.1.100). Catalysed by 3-oxoacyl-[acyl-carrier protein] reductase: fabG.
* Dethiobiotin => Biotin. Dethiobiotin + Sulfur donor + 2 S-Adenosyl-L-methionine + 2 e- + 2 H+ <=> Biotin + 2 L-Methionine + 2 5'-Deoxyadenosine (R01078, EC 2.8.1.6). Catalysed by biotin synthase: bioB (ABGB03_15015).

Name of this pathway: Biotin metabolism - Pontimicrobium sp. SW4
KEGG pathway pons00780
Class: Metabolism > Metabolism of cofactors and vitamins
